IMP biosynthesis via salvage pathway in Shewanella atlantica

Class: Purine metabolism. Proteins placed by automatic annotation (unreviewed entries).

Sub-pathway: IMP from hypoxanthine
Step 1 of 1: hypoxanthine phosphoribosyltransferase (EC 2.4.2.8). Genes: hpt (EKG39_12665, A0A3S0IDX5)
  IMP + diphosphate = hypoxanthine + 5-phospho-alpha-D-ribose 1-diphosphate [RHEA:17973]
  GMP + diphosphate = guanine + 5-phospho-alpha-D-ribose 1-diphosphate [RHEA:25424]

Sub-pathway: IMP from inosine
Step 1 of 1: inosine kinase (EC 2.7.1.73). Genes: gsk (EKG39_12540, A0A3S0IGS7)
  guanosine + ATP = GMP + ADP + H(+) [RHEA:27710]
  inosine + ATP = IMP + ADP + H(+) [RHEA:21140]
